Organism: Arabidopsis thaliana
Source: MapMan bin assignment (PLAZA 5.0)

Genes assigned to this bin (1):
- YY1 (zinc finger (C2H2 type) family protein)

MapMan bin: RNA biosynthesis > RNA polymerase III-dependent transcription > TFIIIc transcription factor complex > component TFC2/YY1
Identifier: 15.4.4.2
Parent bin: RNA biosynthesis > RNA polymerase III-dependent transcription > TFIIIc transcription factor complex
